Organism: Chenopodium quinoa
Source: MapMan bin assignment (MapMan store resource 546)

Genes assigned to this bin (3):
- aur62003355-ra
- aur62013053-ra
- aur62029481-ra

MapMan bin: External stimuli response > toxic compounds > arsenic > arsenate reductase (HAC1)
Identifier: 26.7.2.2
Parent bin: External stimuli response > toxic compounds > arsenic
